MapMan bin: External stimuli response > temperature
Species: Durio zibethinus
Database: MapMan bin assignment (PLAZA 5.0)
Identifier: 26.4
Parent bin: External stimuli response
Child terms with annotated genes: External stimuli response > temperature > sensing and signalling (6); External stimuli response > temperature > heat response (13); External stimuli response > temperature > cold response (22)

External stimuli response > temperature > sensing and signalling (6):
Duzib052G0473 Duzib147G0988 Duzib147G1673 Duzib151G0400 Duzib187G1279 Duzib235G1435

External stimuli response > temperature > heat response (13):
Duzib068G1025, Duzib084G0855, Duzib106G0329, Duzib128G1979, Duzib138G1461, Duzib147G0142, Duzib151G0579, Duzib177G0888, Duzib187G1836, Duzib205G1604, Duzib205G1888, Duzib212G0332, Duzib264G1062

External stimuli response > temperature > cold response (22):
- Duzib084G1216
- Duzib187G1756
- Duzib205G1937
- Duzib068G0758
- Duzib068G0744
- Duzib106G2059
- Duzib187G0201
- Duzib093G0015
- Duzib213G0526
- Duzib264G0629
- Duzib041G0610
- Duzib084G0666
- Duzib147G0333
- Duzib132G0788
- Duzib213G0946
- Duzib116G0847
- Duzib052G0205
- Duzib128G1855
- Duzib187G0947
- Duzib068G0589
- Duzib187G0656
- Duzib147G0556
